MOB2: predicted functional interactions
Reactome functional interaction network. Organism: Homo sapiens.

- MOB2 has a predicted functional interaction (classifier score) with MAP2K1 (0.89).